AGORA2 Haemophilus haemolyticus HK386: Glycerophospholipid metabolism (part 1 of 2)
Organism: Haemophilus haemolyticus HK386
179 reactions and 40 genes.
Reactions are grouped by the subsystem they have in other AGORA2 strains.

1. Alkyl Acylglycerol Phosphoethanolamine Transferase (AGLPET)
   1-alkyl 2-acylglycerol + CDP-ethanolamine(1-) + H+ => 1-alkyl 2-acylglycerol 3-phosphoethanolamine + CMP + H2O  (cytoplasm)
   Genes: HMPREF1053_RS01935 or WP_005646401.1

2. 14-methyl-hexa-decanoyl-ACP[acyl-carrier-protein] transferase (AIHPDCOATA), EC 2.3.1.180
   14-methyl-hexa-decanoyl-ACP + CoA <=> acyl carrier protein + fa12coa,Anteiso-C17:0 CoA Anteisoheptadecanoyl-CoA  (cytoplasm)
   Genes: WP_005646246.1 or HMPREF1053_RS02325

3. 2-methylbutanoyl-CoA[acyl-carrier-protein] transferase (2MBCOATA), EC 2.3.1.180
   2-methylbutanoyl-CoA(4-) + acyl carrier protein <=> 2-methylbutanoyl-ACP,2-methylbutyryl-ACP + CoA  (cytoplasm)
   Genes: WP_005646246.1 or HMPREF1053_RS02325

4. 12-methyl-tetra-decanoyl-ACP[acyl-carrier-protein] transferase (AIPDCOATA), EC 2.3.1.180
   12-methyl-tetra-decanoyl-ACP + CoA <=> acyl carrier protein + fa4coa,Anteiso-C15:0 CoA Anteisopentadecanoyl-CoA  (cytoplasm)
   Genes: WP_005646246.1 or HMPREF1053_RS02325

5. 2-methylpropionyl-CoA[acyl-carrier-protein] transferase (IBCOATA), EC 2.3.1.180
   acyl carrier protein + isobutyryl-CoA(4-) <=> 2-methylpropionyl-ACP,isobutyryl-ACP + CoA  (cytoplasm)
   Genes: WP_005646246.1 or HMPREF1053_RS02325

6. 14-methyl-pentadecanoyl-ACP[acyl-carrier-protein] transferase (IHDCOATA), EC 2.3.1.180
   14-methyl-pentadecanoyl-ACP + CoA <=> acyl carrier protein + fa6coa,Iso-C16:0 CoA Isohexadecanoyl-CoA  (cytoplasm)
   Genes: HMPREF1053_RS02325 or WP_005646246.1

7. 15-methyl-hexa-decanoyl-ACP[acyl-carrier-protein] transferase (IHPDCOATA), EC 2.3.1.180
   15-methyl-hexa-decanoyl-ACP + CoA <=> acyl carrier protein + fa11coa, Iso-C17:0 CoA Isoheptadecanoyl-CoA  (cytoplasm)
   Genes: HMPREF1053_RS02325 or WP_005646246.1

8. 13-methyl-tetra-decanoyl-ACP[acyl-carrier-protein] transferase (IPDCOATA), EC 2.3.1.180
   13-methyl-tetra-decanoyl-ACP + CoA <=> acyl carrier protein + fa3coa,Iso-C15:0 CoA Isopentadecanoyl-CoA  (cytoplasm)
   Genes: HMPREF1053_RS02325 or WP_005646246.1

9. 12-methyl-tridecanoyl-ACP[acyl-carrier-protein] transferase (ITDCOATA), EC 2.3.1.180
   12-methyl-tridecanoyl-ACP + CoA <=> acyl carrier protein + fa1coa,Iso-C14:0 CoA Isotetradecanoyl-CoA  (cytoplasm)
   Genes: WP_005646246.1 or HMPREF1053_RS02325

10. 3-methylbutanoyl-CoA[acyl-carrier-protein] transferase (IVCOATA), EC 2.3.1.180
   acyl carrier protein + Isovaleryl-CoA <=> 3-methylbutanoyl-ACP,isovaleryl-ACP + CoA  (cytoplasm)
   Genes: WP_005646246.1 or HMPREF1053_RS02325

11. hexadecanoyl-ACP[acyl-carrier-protein] transferase (PMTCOATA), EC 2.3.1.180
   CoA + Palmitoyl-ACP (n-C16:0ACP) <=> acyl carrier protein + Palmitoyl-CoA (n-C16:0CoA)  (cytoplasm)
   Genes: WP_005646246.1 or HMPREF1053_RS02325

12. stearyl-ACP[acyl-carrier-protein] transferase (STCOATA), EC 2.3.1.180
   CoA + Octadecanoyl-ACP (n-C18:0ACP) <=> acyl carrier protein + Stearoyl-CoA (n-C18:0CoA)  (cytoplasm)
   Genes: WP_005646246.1 or HMPREF1053_RS02325

13. tetradecanoyl-ACP[acyl-carrier-protein] transferase (TDCOATA), EC 2.3.1.180
   CoA + Myristoyl-ACP (n-C14:0ACP) <=> acyl carrier protein + Tetradecanoyl-CoA (n-C14:0CoA)  (cytoplasm)
   Genes: WP_005646246.1 or HMPREF1053_RS02325

14. myristoyl-1-acylglycerol-3-phosphate O-acyltransferase (ACOAAGPAT140), EC 2.3.1.51
   1-tetradecanoyl-sn-glycerol 3-phosphate + Tetradecanoyl-CoA (n-C14:0CoA) => CoA + 1,2-ditetradecanoyl-sn-glycerol 3-phosphate  (cytoplasm)
   Genes: WP_005639054.1 or HMPREF1053_RS02545

15. CDP-diacylglycerol synthetase (n-C14:0) (DASYN140), EC 2.7.7.41
   CTP + H+ + 1,2-ditetradecanoyl-sn-glycerol 3-phosphate => CDP-1,2-ditetradecanoylglycerol + Diphosphate  (cytoplasm)
   Genes: HMPREF1053_RS03555 or WP_005645611.1

16. Phosphatidylglycerol synthase (n-C14:0) (PGSA140), EC 2.7.8.5
   CDP-1,2-ditetradecanoylglycerol + Glycerol 3-phosphate => CMP + H+ + Phosphatidylglycerophosphate (ditetradecanoyl, n-C14:0)  (cytoplasm)
   Genes: pgsA or HMPREF1053_RS05040

17. phosphatidylglycerol phosphate phosphatase (n-C14:0) (PGPP140), EC 3.1.3.27
   H2O + Phosphatidylglycerophosphate (ditetradecanoyl, n-C14:0) => Phosphatidylglycerol (ditetradecanoyl, n-C14:0) + phosphate  (cytoplasm)
   Genes: WP_005644973.1 or HMPREF1053_RS06245 or HMPREF1053_RS01150

18. Phosphatidylserine syntase (n-C14:0) (PSSA140), EC 2.7.8.8
   CDP-1,2-ditetradecanoylglycerol + L-serine => CMP + H+ + phosphatidylserine (ditetradecanoyl, n-C14:0)  (cytoplasm)
   Genes: HMPREF1053_RS07635

19. Phosphatidylserine decarboxylase (n-C14:0) (PSD140), EC 4.1.1.65
   H+ + phosphatidylserine (ditetradecanoyl, n-C14:0) => CO2 + phosphatidylethanolamine (ditetradecanoyl, n-C14:0)  (cytoplasm)
   Genes: HMPREF1053_RS02305 or WP_032826582.1

20. stearoyl-1-acylglycerol-3-phosphate O-acyltransferase (ACOAAGPAT180), EC 2.3.1.51
   1-octadecanoyl-sn-glycerol 3-phosphate + Stearoyl-CoA (n-C18:0CoA) => CoA + 1,2-dioctadecanoyl-sn-glycerol 3-phosphate  (cytoplasm)
   Genes: WP_005639054.1 or HMPREF1053_RS02545

21. CDP-diacylglycerol synthetase (n-C18:0) (DASYN180), EC 2.7.7.41
   CTP + H+ + 1,2-dioctadecanoyl-sn-glycerol 3-phosphate => CDP-1,2-dioctadecanoylglycerol + Diphosphate  (cytoplasm)
   Genes: WP_005645611.1 or HMPREF1053_RS03555

22. Phosphatidylglycerol synthase (n-C18:0) (PGSA180), EC 2.7.8.5
   CDP-1,2-dioctadecanoylglycerol + Glycerol 3-phosphate => CMP + H+ + Phosphatidylglycerophosphate (dioctadecanoyl, n-C18:0)  (cytoplasm)
   Genes: pgsA or HMPREF1053_RS05040

23. phosphatidylglycerol phosphate phosphatase (n-C18:0) (PGPP180), EC 3.1.3.27
   H2O + Phosphatidylglycerophosphate (dioctadecanoyl, n-C18:0) => Phosphatidylglycerol (dioctadecanoyl, n-C18:0) + phosphate  (cytoplasm)
   Genes: HMPREF1053_RS06245 or WP_005644973.1 or HMPREF1053_RS01150

24. stearoyl-cardiolipin synthase (CLPNS180), EC 2.7.8.-
   2 Phosphatidylglycerol (dioctadecanoyl, n-C18:0) <=> cardiolipin (tetraoctadecanoyl, n-C18:0) + Glycerol  (cytoplasm)

25. anteisoheptadecanoyl-cardiolipin synthase (CLPNSAI17), EC 2.7.8.-
   2 Phosphatidylglycerol (14-methyl-hexadecanoyl, anteiso-C17) <=> cardiolipin (14-methyl-hexadecanoyl, anteiso-C17) + Glycerol  (cytoplasm)

26. isoheptadecanoyl-cardiolipin synthase (CLPNSI17), EC 2.7.8.-
   2 Phosphatidylglycerol (15-methyl-hexadecanoyl, iso-C17) <=> cardiolipin (15-methyl-hexadecanoyl, iso-C17) + Glycerol  (cytoplasm)

27. Glycerol Kinase (GLYK), EC 2.7.1.30
   ATP + Glycerol => ADP + Glycerol 3-phosphate + H+  (cytoplasm)
   Genes: WP_005644218.1 or HMPREF1053_RS07840

28. glycerol-3-phosphate acyltransferase (C12:0) (G3PAT120), EC 2.3.1.15
   Dodecanoyl-ACP (n-C12:0ACP) + Glycerol 3-phosphate => 1-acyl-sn-glycerol 3-phosphate(2-) + acyl carrier protein  (cytoplasm)
   Genes: WP_005644597.1 or HMPREF1053_RS02465 or (HMPREF1053_RS07350 and unknown gene)

29. 1-tetradecanoyl-sn-glycerol 3-phosphate O-acyltransferase (n-C12:0) (AGPAT120), EC 2.3.1.51
   1-acyl-sn-glycerol 3-phosphate(2-) + Dodecanoyl-ACP (n-C12:0ACP) => acyl carrier protein + 1,2-didodecanoyl-sn-glycerol 3-phosphate  (cytoplasm)
   Genes: WP_005639054.1 or HMPREF1053_RS02545

30. CDP-diacylglycerol synthetase (n-C12:0) (DASYN120), EC 2.7.7.41
   CTP + H+ + 1,2-didodecanoyl-sn-glycerol 3-phosphate => CDP-1,2-didodecanoylglycerol + Diphosphate  (cytoplasm)
   Genes: WP_005645611.1 or HMPREF1053_RS03555

31. Phosphatidylglycerol synthase (n-C12:0) (PGSA120), EC 2.7.8.5
   CDP-1,2-didodecanoylglycerol + Glycerol 3-phosphate => CMP + H+ + Phosphatidylglycerophosphate (didodecanoyl, n-C12:0)  (cytoplasm)
   Genes: pgsA or HMPREF1053_RS05040

32. phosphatidylglycerol phosphate phosphatase (n-C14:0) (PGPP120), EC 3.1.3.27
   H2O + Phosphatidylglycerophosphate (didodecanoyl, n-C12:0) => Phosphatidylglycerol (didodecanoyl, n-C12:0) + phosphate  (cytoplasm)
   Genes: WP_005644973.1 or HMPREF1053_RS06245 or HMPREF1053_RS01150

33. Phosphatidylserine syntase (n-C12:0) (PSSA120), EC 2.7.8.8
   CDP-1,2-didodecanoylglycerol + L-serine => CMP + H+ + phosphatidylserine (didodecanoyl, n-C12:0)  (cytoplasm)
   Genes: HMPREF1053_RS07635

34. Phosphatidylserine decarboxylase (n-C12:0) (PSD120), EC 4.1.1.65
   H+ + phosphatidylserine (didodecanoyl, n-C12:0) => CO2 + phosphatidylethanolamine (didodecanoyl, n-C12:0)  (cytoplasm)
   Genes: HMPREF1053_RS02305 or WP_032826582.1

35. Lysophospholipase L1 (2-acylglycerophosphotidate, n-C12:0) (LPLIPAL1A120), EC 3.1.1.5
   1-acyl-sn-glycerol 3-phosphate(2-) + H2O => laurate + Glycerol 3-phosphate + H+  (cytoplasm)
   Genes: HMPREF1053_RS08145

36. glycerol-3-phosphate acyltransferase (C14:0) (G3PAT140), EC 2.3.1.15
   Glycerol 3-phosphate + Myristoyl-ACP (n-C14:0ACP) => 1-tetradecanoyl-sn-glycerol 3-phosphate + acyl carrier protein  (cytoplasm)
   Genes: WP_005644597.1 or HMPREF1053_RS02465 or (HMPREF1053_RS07350 and unknown gene)

37. 1-tetradecanoyl-sn-glycerol 3-phosphate O-acyltransferase (n-C14:0) (AGPAT140), EC 2.3.1.51
   1-tetradecanoyl-sn-glycerol 3-phosphate + Myristoyl-ACP (n-C14:0ACP) => acyl carrier protein + 1,2-ditetradecanoyl-sn-glycerol 3-phosphate  (cytoplasm)
   Genes: HMPREF1053_RS02545 or WP_005639054.1

38. Lysophospholipase L1 (2-acylglycerophosphotidate, n-C14:0) (LPLIPAL1A140), EC 3.1.1.5
   1-tetradecanoyl-sn-glycerol 3-phosphate + H2O => Glycerol 3-phosphate + H+ + tetradecanoate (n-C14:0)  (cytoplasm)
   Genes: HMPREF1053_RS08145

39. glycerol-3-phosphate acyltransferase (C14:1) (G3PAT141), EC 2.3.1.15
   Glycerol 3-phosphate + cis-tetradec-7-enoyl-[acyl-carrier protein] (n-C14:1) => 1-tetradec-7-enoyl-sn-glycerol 3-phosphate + acyl carrier protein  (cytoplasm)
   Genes: HMPREF1053_RS02465 or WP_005644597.1 or (unknown gene and HMPREF1053_RS07350)

40. 1-tetradec-7-enoyl-sn-glycerol 3-phosphate O-acyltransferase (n-C14:1) (AGPAT141), EC 2.3.1.51
   1-tetradec-7-enoyl-sn-glycerol 3-phosphate + cis-tetradec-7-enoyl-[acyl-carrier protein] (n-C14:1) => acyl carrier protein + 1,2-ditetradec-7-enoyl-sn-glycerol 3-phosphate  (cytoplasm)
   Genes: WP_005639054.1 or HMPREF1053_RS02545

41. CDP-diacylglycerol synthetase (n-C14:1) (DASYN141), EC 2.7.7.41
   CTP + H+ + 1,2-ditetradec-7-enoyl-sn-glycerol 3-phosphate => CDP-1,2-ditetradec-7-enoylglycerol + Diphosphate  (cytoplasm)
   Genes: HMPREF1053_RS03555 or WP_005645611.1

42. Phosphatidylglycerol synthase (n-C14:1) (PGSA141), EC 2.7.8.5
   CDP-1,2-ditetradec-7-enoylglycerol + Glycerol 3-phosphate => CMP + H+ + Phosphatidylglycerophosphate (ditetradec-7-enoyl, n-C14:1)  (cytoplasm)
   Genes: pgsA or HMPREF1053_RS05040

43. phosphatidylglycerol phosphate phosphatase (n-C14:1) (PGPP141), EC 3.1.3.27
   H2O + Phosphatidylglycerophosphate (ditetradec-7-enoyl, n-C14:1) => Phosphatidylglycerol (ditetradec-7-enoyl, n-C14:1) + phosphate  (cytoplasm)
   Genes: WP_005644973.1 or HMPREF1053_RS06245 or HMPREF1053_RS01150

44. Phosphatidylserine syntase (n-C14:1) (PSSA141), EC 2.7.8.8
   CDP-1,2-ditetradec-7-enoylglycerol + L-serine => CMP + H+ + phosphatidylserine (ditetradec-7-enoyl, n-C14:1)  (cytoplasm)
   Genes: HMPREF1053_RS07635

45. Phosphatidylserine decarboxylase (n-C14:1) (PSD141), EC 4.1.1.65
   H+ + phosphatidylserine (ditetradec-7-enoyl, n-C14:1) => CO2 + phosphatidylethanolamine (ditetradec-7-enoyl, n-C14:1)  (cytoplasm)
   Genes: HMPREF1053_RS02305 or WP_032826582.1

46. Lysophospholipase L1 (2-acylglycerophosphotidate, n-C14:1) (LPLIPAL1A141), EC 3.1.1.5
   1-tetradec-7-enoyl-sn-glycerol 3-phosphate + H2O => Glycerol 3-phosphate + H+ + tetradecenoate (n-C14:1)  (cytoplasm)
   Genes: HMPREF1053_RS08145

47. glycerol-3-phosphate acyltransferase (C16:0) (G3PAT160), EC 2.3.1.15
   Glycerol 3-phosphate + Palmitoyl-ACP (n-C16:0ACP) => 1-hexadecanoyl-sn-glycerol 3-phosphate + acyl carrier protein  (cytoplasm)
   Genes: WP_005644597.1 or HMPREF1053_RS02465 or (HMPREF1053_RS07350 and unknown gene)

48. palmitoyl-1-acylglycerol-3-phosphate O-acyltransferase (ACOAAGPAT160), EC 2.3.1.51
   1-hexadecanoyl-sn-glycerol 3-phosphate + Palmitoyl-CoA (n-C16:0CoA) => CoA + 1,2-dihexadecanoyl-sn-glycerol 3-phosphate  (cytoplasm)
   Genes: WP_005639054.1 or HMPREF1053_RS02545

49. CDP-diacylglycerol synthetase (n-C16:0) (DASYN160), EC 2.7.7.41
   CTP + H+ + 1,2-dihexadecanoyl-sn-glycerol 3-phosphate => CDP-1,2-dihexadecanoylglycerol + Diphosphate  (cytoplasm)
   Genes: WP_005645611.1 or HMPREF1053_RS03555

50. Phosphatidylglycerol synthase (n-C16:0) (PGSA160), EC 2.7.8.5
   CDP-1,2-dihexadecanoylglycerol + Glycerol 3-phosphate => CMP + H+ + Phosphatidylglycerophosphate (dihexadecanoyl, n-C16:0)  (cytoplasm)
   Genes: HMPREF1053_RS05040 or pgsA

51. phosphatidylglycerol phosphate phosphatase (n-C16:0) (PGPP160), EC 3.1.3.27
   H2O + Phosphatidylglycerophosphate (dihexadecanoyl, n-C16:0) => Phosphatidylglycerol (dihexadecanoyl, n-C16:0) + phosphate  (cytoplasm)
   Genes: HMPREF1053_RS06245 or WP_005644973.1 or HMPREF1053_RS01150

52. Phosphatidylserine syntase (n-C16:0) (PSSA160), EC 2.7.8.8
   CDP-1,2-dihexadecanoylglycerol + L-serine => CMP + H+ + phosphatidylserine (dihexadecanoyl, n-C16:0)  (cytoplasm)
   Genes: HMPREF1053_RS07635

53. Phosphatidylserine decarboxylase (n-C16:0) (PSD160), EC 4.1.1.65
   H+ + phosphatidylserine (dihexadecanoyl, n-C16:0) => CO2 + phosphatidylethanolamine (dihexadecanoyl, n-C16:0)  (cytoplasm)
   Genes: HMPREF1053_RS02305 or WP_032826582.1

54. 1-hexadecanoyl-sn-glycerol 3-phosphate O-acyltransferase (n-C16:0) (AGPAT160), EC 2.3.1.51
   1-hexadecanoyl-sn-glycerol 3-phosphate + Palmitoyl-ACP (n-C16:0ACP) => acyl carrier protein + 1,2-dihexadecanoyl-sn-glycerol 3-phosphate  (cytoplasm)
   Genes: WP_005639054.1 or HMPREF1053_RS02545

55. Lysophospholipase L1 (2-acylglycerophosphotidate, n-C16:0) (LPLIPAL1A160), EC 3.1.1.5
   1-hexadecanoyl-sn-glycerol 3-phosphate + H2O => Glycerol 3-phosphate + H+ + Hexadecanoate (n-C16:0)  (cytoplasm)
   Genes: HMPREF1053_RS08145

56. glycerol-3-phosphate acyltransferase (C16:1) (G3PAT161), EC 2.3.1.15
   Glycerol 3-phosphate + cis-hexadec-9-enoyl-[acyl-carrier protein] (n-C16:1) => 1-hexadec-9-enoyl-sn-glycerol 3-phosphate + acyl carrier protein  (cytoplasm)
   Genes: HMPREF1053_RS02465 or WP_005644597.1 or (HMPREF1053_RS07350 and unknown gene)

57. 1-hexadec-7-enoyl-sn-glycerol 3-phosphate O-acyltransferase (n-C16:1) (AGPAT161), EC 2.3.1.51
   1-hexadec-9-enoyl-sn-glycerol 3-phosphate + cis-hexadec-9-enoyl-[acyl-carrier protein] (n-C16:1) => acyl carrier protein + 1,2-dihexadec-9-enoyl-sn-glycerol 3-phosphate  (cytoplasm)
   Genes: WP_005639054.1 or HMPREF1053_RS02545

58. CDP-diacylglycerol synthetase (n-C16:1) (DASYN161), EC 2.7.7.41
   CTP + H+ + 1,2-dihexadec-9-enoyl-sn-glycerol 3-phosphate => CDP-1,2-dihexadec-9-enoylglycerol + Diphosphate  (cytoplasm)
   Genes: WP_005645611.1 or HMPREF1053_RS03555

59. Phosphatidylglycerol synthase (n-C16:1) (PGSA161), EC 2.7.8.5
   CDP-1,2-dihexadec-9-enoylglycerol + Glycerol 3-phosphate => CMP + H+ + Phosphatidylglycerophosphate (dihexadec-9-enoyl, n-C16:1)  (cytoplasm)
   Genes: pgsA or HMPREF1053_RS05040

60. phosphatidylglycerol phosphate phosphatase (n-C16:1) (PGPP161), EC 3.1.3.27
   H2O + Phosphatidylglycerophosphate (dihexadec-9-enoyl, n-C16:1) => Phosphatidylglycerol (dihexadec-9-enoyl, n-C16:1) + phosphate  (cytoplasm)
   Genes: WP_005644973.1 or HMPREF1053_RS06245 or HMPREF1053_RS01150

61. Phosphatidylserine syntase (n-C16:1) (PSSA161), EC 2.7.8.8
   CDP-1,2-dihexadec-9-enoylglycerol + L-serine => CMP + H+ + phosphatidylserine (dihexadec-9-enoyl, n-C16:1)  (cytoplasm)
   Genes: HMPREF1053_RS07635

62. Phosphatidylserine decarboxylase (n-C16:1) (PSD161), EC 4.1.1.65
   H+ + phosphatidylserine (dihexadec-9-enoyl, n-C16:1) => CO2 + phosphatidylethanolamine (dihexadec-9enoyl, n-C16:1)  (cytoplasm)
   Genes: HMPREF1053_RS02305 or WP_032826582.1

63. Lysophospholipase L1 (2-acylglycerophosphotidate, n-C16:1) (LPLIPAL1A161), EC 3.1.1.5
   1-hexadec-9-enoyl-sn-glycerol 3-phosphate + H2O => Glycerol 3-phosphate + H+ + Hexadecenoate (n-C16:1)  (cytoplasm)
   Genes: HMPREF1053_RS08145

64. glycerol-3-phosphate acyltransferase (C18:0) (G3PAT180), EC 2.3.1.15
   Glycerol 3-phosphate + Octadecanoyl-ACP (n-C18:0ACP) => 1-octadecanoyl-sn-glycerol 3-phosphate + acyl carrier protein  (cytoplasm)
   Genes: WP_005644597.1 or HMPREF1053_RS02465 or (HMPREF1053_RS07350 and unknown gene)

65. 1-octadecanoyl-sn-glycerol 3-phosphate O-acyltransferase (n-C18:0) (AGPAT180), EC 2.3.1.51
   1-octadecanoyl-sn-glycerol 3-phosphate + Octadecanoyl-ACP (n-C18:0ACP) => acyl carrier protein + 1,2-dioctadecanoyl-sn-glycerol 3-phosphate  (cytoplasm)
   Genes: HMPREF1053_RS02545 or WP_005639054.1

66. Lysophospholipase L1 (2-acylglycerophosphotidate, n-C18:0) (LPLIPAL1A180), EC 3.1.1.5
   1-octadecanoyl-sn-glycerol 3-phosphate + H2O => Glycerol 3-phosphate + H+ + octadecanoate (n-C18:0)  (cytoplasm)
   Genes: HMPREF1053_RS08145

67. glycerol-3-phosphate acyltransferase (C18:1) (G3PAT181), EC 2.3.1.15
   Glycerol 3-phosphate + cis-octadec-11-enoyl-[acyl-carrier protein] (n-C18:1) => 1-octadec-11-enoyl-sn-glycerol 3-phosphate + acyl carrier protein  (cytoplasm)
   Genes: WP_005644597.1 or HMPREF1053_RS02465 or (unknown gene and HMPREF1053_RS07350)

68. 1-octadec-7-enoyl-sn-glycerol 3-phosphate O-acyltransferase (n-C18:1) (AGPAT181), EC 2.3.1.51
   1-octadec-11-enoyl-sn-glycerol 3-phosphate + cis-octadec-11-enoyl-[acyl-carrier protein] (n-C18:1) => acyl carrier protein + 1,2-dioctadec-11-enoyl-sn-glycerol 3-phosphate  (cytoplasm)
   Genes: WP_005639054.1 or HMPREF1053_RS02545

69. CDP-diacylglycerol synthetase (n-C18:1) (DASYN181), EC 2.7.7.41
   CTP + H+ + 1,2-dioctadec-11-enoyl-sn-glycerol 3-phosphate => CDP-1,2-dioctadec-11-enoylglycerol + Diphosphate  (cytoplasm)
   Genes: WP_005645611.1 or HMPREF1053_RS03555

70. Phosphatidylglycerol synthase (n-C18:1) (PGSA181), EC 2.7.8.5
   CDP-1,2-dioctadec-11-enoylglycerol + Glycerol 3-phosphate => CMP + H+ + Phosphatidylglycerophosphate (dioctadec-11-enoyl, n-C18:1)  (cytoplasm)
   Genes: HMPREF1053_RS05040 or pgsA

71. phosphatidylglycerol phosphate phosphatase (n-C18:1) (PGPP181), EC 3.1.3.27
   H2O + Phosphatidylglycerophosphate (dioctadec-11-enoyl, n-C18:1) => Phosphatidylglycerol (dioctadec-11-enoyl, n-C18:1) + phosphate  (cytoplasm)
   Genes: HMPREF1053_RS06245 or WP_005644973.1 or HMPREF1053_RS01150

72. Phosphatidylserine syntase (n-C18:1) (PSSA181), EC 2.7.8.8
   CDP-1,2-dioctadec-11-enoylglycerol + L-serine => CMP + H+ + phosphatidylserine (dioctadec-11-enoyl, n-C18:1)  (cytoplasm)
   Genes: HMPREF1053_RS07635

73. Phosphatidylserine decarboxylase (n-C18:1) (PSD181), EC 4.1.1.65
   H+ + phosphatidylserine (dioctadec-11-enoyl, n-C18:1) => CO2 + phosphatidylethanolamine (dioctadec-11-enoyl, n-C18:1)  (cytoplasm)
   Genes: HMPREF1053_RS02305 or WP_032826582.1

74. Lysophospholipase L1 (2-acylglycerophosphotidate, n-C18:1) (LPLIPAL1A181), EC 3.1.1.5
   1-octadec-11-enoyl-sn-glycerol 3-phosphate + H2O => Glycerol 3-phosphate + H+ + octadecenoate (n-C18:1)  (cytoplasm)
   Genes: HMPREF1053_RS08145

75. anteisopentadecanoyl-glycerol-3-phosphate O-acyltransferase (G3PATAI15), EC 2.3.1.15
   fa4coa,Anteiso-C15:0 CoA Anteisopentadecanoyl-CoA + Glycerol 3-phosphate + H+ => 1-anteisopentadecanoyl-sn-glycerol 3-phosphate (12-methyl-tetradecanoyl, anteiso-C15) + CoA  (cytoplasm)
   Genes: WP_005644597.1 or HMPREF1053_RS02465 or (unknown gene and HMPREF1053_RS07350)

76. anteisopentadecanoyl-1-acylglycerol-3-phosphate O-acyltransferase (ACOAAGPATAI15), EC 2.3.1.51
   1-anteisopentadecanoyl-sn-glycerol 3-phosphate (12-methyl-tetradecanoyl, anteiso-C15) + fa4coa,Anteiso-C15:0 CoA Anteisopentadecanoyl-CoA => CoA + H+ + 1,2-dianteisopentadecanoyl-sn-glycerol 3-phosphate (12-methyl-tetradecanoyl, anteiso-C15)  (cytoplasm)
   Genes: HMPREF1053_RS02545 or WP_005639054.1

77. anteisopentadecanoyl-phosphatidate cytidylyltransferase (DASYNAI15), EC 2.7.7.41
   CTP + H+ + 1,2-dianteisopentadecanoyl-sn-glycerol 3-phosphate (12-methyl-tetradecanoyl, anteiso-C15) => CDP-1,2-dianteisopentadecanoylglycerol (12-methyl-tetradecanoyl, anteiso-C15) + Diphosphate  (cytoplasm)
   Genes: HMPREF1053_RS03555 or WP_005645611.1

78. anteisopentadecanoyl-CDPdiacylglycerolsn-glycerol-3-phosphate 3-phosphatidyltransferase (PGSAAI15), EC 2.7.8.5
   CDP-1,2-dianteisopentadecanoylglycerol (12-methyl-tetradecanoyl, anteiso-C15) + Glycerol 3-phosphate => CMP + H+ + Phosphatidylglycerophosphate (12-methyl-tetradecanoyl, anteiso-C15)  (cytoplasm)
   Genes: pgsA or HMPREF1053_RS05040

79. anteisopentadecanoyl-Phosphatidylglycerophosphate phosphohydrolase (PGPPAI15), EC 3.1.3.27
   H2O + Phosphatidylglycerophosphate (12-methyl-tetradecanoyl, anteiso-C15) => Phosphatidylglycerol (12-methyl-tetradecanoyl, anteiso-C15) + phosphate  (cytoplasm)
   Genes: WP_005644973.1 or HMPREF1053_RS06245 or HMPREF1053_RS01150

80. anteisopentadecanoyl-CDPdiacylglycerol-serine O-phosphatidyltransferase (PSSAAI15), EC 2.7.8.8
   CDP-1,2-dianteisopentadecanoylglycerol (12-methyl-tetradecanoyl, anteiso-C15) + L-serine => CMP + H+ + Phosphatidylserine (12-methyl-tetradecanoyl, anteiso-C15)  (cytoplasm)
   Genes: HMPREF1053_RS07635

81. anteisopentadecanoyl-phosphatidylserine decarboxylase (PSDAI15), EC 4.1.1.65
   H+ + Phosphatidylserine (12-methyl-tetradecanoyl, anteiso-C15) => CO2 + Phosphatidylethanolamine (12-methyl-tetradecanoyl, anteiso-C15)  (cytoplasm)
   Genes: WP_032826582.1 or HMPREF1053_RS02305

82. anteisoheptadecanoyl-glycerol-3-phosphate O-acyltransferase (G3PATAI17), EC 2.3.1.15
   fa12coa,Anteiso-C17:0 CoA Anteisoheptadecanoyl-CoA + Glycerol 3-phosphate => 1-anteisoheptadecanoyl-sn-glycerol 3-phosphate (14-methyl-hexadecanoyl, anteiso-C17) + CoA  (cytoplasm)
   Genes: WP_005644597.1 or HMPREF1053_RS02465 or (HMPREF1053_RS07350 and unknown gene)

83. anteisoheptadecanoyl-1-acylglycerol-3-phosphate O-acyltransferase (ACOAAGPATAI17), EC 2.3.1.51
   1-anteisoheptadecanoyl-sn-glycerol 3-phosphate (14-methyl-hexadecanoyl, anteiso-C17) + fa12coa,Anteiso-C17:0 CoA Anteisoheptadecanoyl-CoA => CoA + 1,2-dianteisoheptadecanoyl-sn-glycerol 3-phosphate (14-methyl-hexadecanoyl, anteiso-C17)  (cytoplasm)
   Genes: HMPREF1053_RS02545 or WP_005639054.1

84. anteisoheptadecanoyl-phosphatidate cytidylyltransferase (DASYNAI17), EC 2.7.7.41
   CTP + H+ + 1,2-dianteisoheptadecanoyl-sn-glycerol 3-phosphate (14-methyl-hexadecanoyl, anteiso-C17) => CDP-1,2-dianteisoheptadecanoylglycerol (14-methyl-hexadecanoyl, anteiso-C17) + Diphosphate  (cytoplasm)
   Genes: HMPREF1053_RS03555 or WP_005645611.1

85. anteisoheptadecanoyl-CDPdiacylglycerolsn-glycerol-3-phosphate 3-phosphatidyltransferase (PGSAAI17), EC 2.7.8.5
   CDP-1,2-dianteisoheptadecanoylglycerol (14-methyl-hexadecanoyl, anteiso-C17) + Glycerol 3-phosphate => CMP + H+ + Phosphatidylglycerophosphate (14-methyl-hexadecanoyl, anteiso-C17)  (cytoplasm)
   Genes: pgsA or HMPREF1053_RS05040

86. anteisoheptadecanoyl-Phosphatidylglycerophosphate phosphohydrolase (PGPPAI17), EC 3.1.3.27
   H2O + Phosphatidylglycerophosphate (14-methyl-hexadecanoyl, anteiso-C17) => Phosphatidylglycerol (14-methyl-hexadecanoyl, anteiso-C17) + phosphate  (cytoplasm)
   Genes: HMPREF1053_RS06245 or WP_005644973.1 or HMPREF1053_RS01150

87. anteisoheptadecanoyl-CDPdiacylglycerol-serine O-phosphatidyltransferase (PSSAAI17), EC 2.7.8.8
   CDP-1,2-dianteisoheptadecanoylglycerol (14-methyl-hexadecanoyl, anteiso-C17) + L-serine => CMP + H+ + Phosphatidylserine (14-methyl-hexadecanoyl, anteiso-C17)  (cytoplasm)
   Genes: HMPREF1053_RS07635

88. anteisoheptadecanoyl-phosphatidylserine decarboxylase (PSDAI17), EC 4.1.1.65
   H+ + Phosphatidylserine (14-methyl-hexadecanoyl, anteiso-C17) => CO2 + Phosphatidylethanolamine (14-methyl-hexadecanoyl, anteiso-C17)  (cytoplasm)
   Genes: WP_032826582.1 or HMPREF1053_RS02305

89. isotetradecanoyl-glycerol-3-phosphate O-acyltransferase (G3PATI14), EC 2.3.1.15
   Glycerol 3-phosphate + H+ + fa1coa,Iso-C14:0 CoA Isotetradecanoyl-CoA => 1-isotetradecanoyl-sn-glycerol 3-phosphate (12-methyl-tridecanoyl, iso-C14) + CoA  (cytoplasm)
   Genes: WP_005644597.1 or HMPREF1053_RS02465 or (HMPREF1053_RS07350 and unknown gene)

90. isotetradecanoyl-1-acylglycerol-3-phosphate O-acyltransferase (ACOAAGPATI14), EC 2.3.1.51
   1-isotetradecanoyl-sn-glycerol 3-phosphate (12-methyl-tridecanoyl, iso-C14) + fa1coa,Iso-C14:0 CoA Isotetradecanoyl-CoA => CoA + H+ + 1,2-diisotetradecanoyl-sn-glycerol 3-phosphate (12-methyl-tridecanoyl, iso-C14)  (cytoplasm)
   Genes: WP_005639054.1 or HMPREF1053_RS02545